ABC transporters - Denitratisoma oestradiolicum
KEGG pathway doe02010
Organism: Denitratisoma oestradiolicum (Prokaryotes > Bacteria > Betaproteobacteria > Denitratisoma)
Projected from a reference pathway through KEGG orthologs, so not all of it need apply to this organism.
Class: Environmental Information Processing > Membrane transport

The ATP-binding cassette (ABC) transporters form one of the largest known protein families, and are widespread in bacteria, archaea, and eukaryotes. They couple ATP hydrolysis to active transport of a wide variety of substrates such as ions, sugars, lipids, sterols, peptides, proteins, and drugs. The structure of a prokaryotic ABC transporter usually consists of three components; typically two integral membrane proteins each having six transmembrane segments, two peripheral proteins that bind and hydrolyze ATP, and a periplasmic (or lipoprotein) substrate-binding protein. Many of the genes for the three components form operons as in fact observed in many bacterial and archaeal genomes. On the other hand, in a typical eukaryotic ABC transporter, the membrane spanning protein and the ATP-binding protein are fused, forming a multi-domain protein with the membrane-spanning domain (MSD) and the nucleotide-binding domain (NBD).

Interactions and regulation (reference wiring, genes placed by orthology)
Key: -> activation, -| inhibition, => induced expression, =| repressed expression, --- binding, -+- dissociation, ..> indirect effect, -/- lost interaction, ... state change.
Sulfate/Thiosulfate is linked to the complex of DENOEST_3753 [cysA] + cysW + cysT (relation type not given)
Orthophosphate is linked to the complex of pstB + pstA + pstC + pstS (relation type not given)
Nitrate/Nitrite/Cyanate is linked to the complex of tauB + nasE + DENOEST_0859 [nrtA] (relation type not given)
Orthophosphoric monoester is linked to the complex of phnC + phnE + DENOEST_0176 [phnD] (relation type not given)
Lipopolysaccharide is linked to the complex of DENOEST_3933 [wzt] + DENOEST_3932 [wzm] (relation type not given)
Lipo-oligosaccharide is linked to the complex of nodI + nodJ (relation type not given)
Spermidine/Putrescine is linked to the complex of potG + potB + potC + DENOEST_0164 [potD] (relation type not given)
Fe3+ is linked to the complex of potA + DENOEST_1667 [afuB] + futA (relation type not given)
Molybdate is linked to the complex of modC + modB + modA (relation type not given)
Lipoprotein is linked to the complex of lolD + lolC (relation type not given)
Lipopolysaccharide is linked to the complex of lptB + DENOEST_1454 [lptG] + DENOEST_1453 [lptF] (relation type not given)
Heme is linked to the complex of ccmA + ccmB + ccmC (relation type not given)
L-Valine/L-Leucine/L-Isoleucine is linked to the complex of livF + livG + livM + livH + DENOEST_0322 [livK] (relation type not given)
Phospholipid is linked to the complex of yrbF/DENOEST_2320 [mlaF] + yrbE/DENOEST_2321 [mlaE] + DENOEST_0698 [mlaC] + yrbD/DENOEST_2319 [mlaD] + DENOEST_0699 [mlaB] (relation type not given)

Genes
sbp (DENOEST_3757): sulfate transporter subunit; periplasmic-binding component of ABC superfamily [K23163]
DENOEST_3864: exported protein of unknown function [K23163]
cysT (DENOEST_3755): sulfate transport protein (ABC superfamily, membrane) [K02046]
cysW (DENOEST_3754): sulfate transport protein (ABC superfamily, membrane) [K02047]
DENOEST_3753: sulfate permease A protein, chromate resistance (ABC superfamily, atp_bind) (fragment) [K02045; EC 7.3.2.3]
DENOEST_0859: Twin-arginine translocation pathway signal [K15576]
nasE (DENOEST_0860): putative nitrate transport system permease [K15577]
tauB (DENOEST_0861): taurine transporter subunit; ATP-binding component of ABC superfamily [K15578; EC 7.3.2.4]
modA (DENOEST_3161): Molybdate-binding protein ModA [K02020]
modB (DENOEST_3162): Molybdenum transport system permease protein ModB [K02018]
modC (DENOEST_3163): molybdate transporter subunit; ATP-binding component of ABC superfamily [K02017; EC 7.3.2.5]
futA (DENOEST_1668): Iron uptake protein A1 [K02012]
DENOEST_1667: Iron ABC transporter permease [K02011]
potA (DENOEST_1666): Spermidine/putrescine import ATP-binding protein PotA 2 [K02010; EC 7.2.2.7]
DENOEST_0164: Putrescine-binding periplasmic protein [K11069]
potC (DENOEST_0163): polyamine transporter subunit; membrane component of ABC superfamily [K11070]
potB (DENOEST_0162): polyamine transporter subunit; membrane component of ABC superfamily [K11071]
potG (DENOEST_0161): putrescine transporter subunit: ATP-binding component of ABC superfamily [K11072; EC 7.6.2.11]
DENOEST_0698: conserved exported protein of unknown function [K07323]
yrbD (DENOEST_0696): toluene transporter subunit: membrane component of ABC superfamily [K02067]
DENOEST_2319: conserved protein of unknown function [K02067]
yrbE (DENOEST_0695): toluene transporter subunit: membrane component of ABC superfamily [K02066]
DENOEST_2321: ABC transporter permease [K02066]
DENOEST_0699: conserved protein of unknown function [K07122]
yrbF (DENOEST_0694): toluene transporter subunit: ATP-binding component of ABC superfamily [K02065]
yrbF (DENOEST_2234): toluene transporter subunit: ATP-binding component of ABC superfamily [K02065]
DENOEST_2320: ABC transporter-like protein [K02065]
pstS (DENOEST_1574): phosphate transporter subunit; periplasmic-binding component of ABC superfamily [K02040]
pstC (DENOEST_1575): phosphate transporter subunit; membrane component of ABC superfamily [K02037]
pstA (DENOEST_1576): phosphate transporter subunit; membrane component of ABC superfamily [K02038]
pstB (DENOEST_1577): phosphate transporter subunit; ATP-binding component of ABC superfamily [K02036; EC 7.3.2.1]
DENOEST_0176: Phosphonate ABC transporter substrate-binding protein [K02044]
phnE (DENOEST_0178): Phosphate-import permease protein PhnE [K02042]
phnC (DENOEST_0177): Phosphonates import ATP-binding protein PhnC [K02041; EC 7.3.2.2]
DENOEST_0322: Branched chain amino acid ABC transporter substrate-binding protein [K01999]
livH (DENOEST_0323): leucine/isoleucine/valine transporter subunit; membrane component of ABC superfamily [K01997]
livM (DENOEST_0324): leucine/isoleucine/valine transporter subunit; membrane component of ABC superfamily [K01998]
livG (DENOEST_0325): leucine/isoleucine/valine transporter subunit; ATP-binding component of ABC superfamily [K01995]
livF (DENOEST_0326): leucine/isoleucine/valine transporter subunit; ATP-binding component of ABC superfamily [K01996]
DENOEST_3932: Transport permease protein [K09690]
DENOEST_3933: ABC transporter ATP-binding protein [K09691; EC 7.5.2.14]
nodJ (DENOEST_3773): Nodulation protein J [K09694]
nodI (DENOEST_0173): Nod factor export ATP-binding protein I [K09695]
lolC (DENOEST_2230): Lipoprotein-releasing system transmembrane protein LolC [K09808]
lolD (DENOEST_2229): outer membrane-specific lipoprotein transporter subunit; ATP-binding component of ABC superfamily [K09810; EC 7.6.2.-]
ccmD (DENOEST_0560): Heme exporter protein D [K02196]
ccmC (DENOEST_0559): heme exporter subunit; membrane component of ABC superfamily [K02195]
ccmB (DENOEST_0526): heme exporter subunit; membrane component of ABC superfamily [K02194]
ccmA (DENOEST_0527): heme exporter subunit; ATP-binding component of ABC superfamily [K02193; EC 7.6.2.5]
DENOEST_1453: LPS export ABC transporter permease LptF [K07091]
DENOEST_1454: LPS export ABC transporter permease LptG [K11720]
lptB (DENOEST_3790): putative lipopolysaccharide transport protein B: ATP-binding component of ABC superfamily [K06861; EC 7.5.2.5]
nosY (DENOEST_3742): putative ABC transporter permease protein NosY [K19341]
nosF (DENOEST_3741): putative ABC transporter ATP-binding protein NosF [K19340]
DENOEST_0341: Cell division protein FtsX [K09811]
ftsE (DENOEST_0340): transporter subunit: ATP-binding component of ABC superfamily [K09812]
msbA (DENOEST_3220): Lipid A export ATP-binding/permease protein MsbA [K11085; EC 7.5.2.6]
atm (DENOEST_0692): ATM1-type heavy metal exporter [K24821]
aprD (DENOEST_3922): Alkaline protease secretion ATP-binding protein AprD [K12536]
